Peptidoglycan recycling in Calidithermus terrae

Class: Cell wall biogenesis. Proteins placed by automatic annotation (unreviewed entries).

Member: anhydro-N-acetylmuramic acid kinase (EC 2.7.1.170). Genes: anmK (Mterra_02287, A0A399EFI2)
  1,6-anhydro-N-acetyl-beta-muramate + ATP + H2O = N-acetyl-D-muramate 6-phosphate + ADP + H(+) [RHEA:24952]
